AMP biosynthesis via de novo pathway in Labilithrix luteola

Class: Purine metabolism. Proteins placed by automatic annotation (unreviewed entries).

Sub-pathway: AMP from IMP
Step 1 of 2: adenylosuccinate synthase (EC 6.3.4.4). Genes: purA (AKJ09_09187, A0A0K1Q9V6), purA (AKJ09_09188, A0A0K1QAS6)
  IMP + L-aspartate + GTP = N(6)-(1,2-dicarboxyethyl)-AMP + GDP + phosphate + 2 H(+) [RHEA:15753]
Step 2 of 2: adenylosuccinate lyase (EC 4.3.2.2). Genes: AKJ09_03017 (A0A0K1PS47)
  N(6)-(1,2-dicarboxyethyl)-AMP = fumarate + AMP [RHEA:16853]
  (2S)-2-[5-amino-1-(5-phospho-beta-D-ribosyl)imidazole-4-carboxamido]succinate = 5-amino-1-(5-phospho-beta-D-ribosyl)imidazole-4-carboxamide + fumarate [RHEA:23920]
